A KEGG organism pathway
Organism: Stylophora pistillata (Smooth Cauliflower Coral) (Eukaryotes > Animals > other Eumetazoa > Cnidarians)
Genes are placed on KEGG's reference pathway by orthology. The organism may not use every step.

Genes
111319015: low affinity immunoglobulin epsilon Fc receptor-like [K06563]

Name of this pathway: Virion - Human immunodeficiency virus - Stylophora pistillata (Smooth Cauliflower Coral)
KEGG pathway spis03260
Class: Genetic Information Processing > Information processing in viruses
